XMP biosynthesis via de novo pathway in Hansenula anomala

Class: Purine metabolism. Proteins placed by automatic annotation (unreviewed entries).

Sub-pathway: XMP from IMP
Step 1 of 1: IMP dehydrogenase (EC 1.1.1.205). Genes: WICANDRAFT_88480 (A0A1E3PBC3)
  IMP + NAD(+) + H2O = XMP + NADH + H(+) [RHEA:11708]
